Glycerol degradation via glycerol kinase pathway in Starkeya nomas

Class: Polyol metabolism. Proteins placed by automatic annotation (unreviewed entries).

Sub-pathway: sn-glycerol 3-phosphate from glycerol
Step 1 of 1: glycerol kinase (EC 2.7.1.30). Genes: glpK_2 (STARVERO_00169, A0A5S9NAK2)
  glycerol + ATP = sn-glycerol 3-phosphate + ADP + H(+) [RHEA:21644]
